Organism: Poecilia latipinna. Proteins placed by automatic annotation (unreviewed entries).

Sub-pathway: protein N(6)-(lipoyl)lysine from octanoyl-[acyl-carrier-protein]
Step 1 of 2: lipoyl(octanoyl) transferase (EC 2.3.1.181). Genes: ENSPLAG00000016840.1 (A0A3B3UL04)
  octanoyl-[ACP] + L-lysyl-[protein] = N(6)-octanoyl-L-lysyl-[protein] + holo-[ACP] + H(+) [RHEA:17665]
Step 2 of 2: lipoyl synthase (EC 2.8.1.8). Genes: LIAS (A0A3B3V133)
  [[Fe-S] cluster scaffold protein carrying a second [4Fe-4S](2+) cluster] + N(6)-octanoyl-L-lysyl-[protein] + 2 oxidized [2Fe-2S]-[ferredoxin] + 2 S-adenosyl-L-methionine + 4 H(+) = [[Fe-S] cluster scaffold protein] + N(6)-[(R)-dihydrolipoyl]-L-lysyl-[protein] + 4 Fe(3+) + 2 hydrogen sulfide + 2 5'-deoxyadenosine + 2 L-methionine + 2 reduced [2Fe-2S]-[ferredoxin] [RHEA:16585]

Pathway: protein lipoylation via endogenous pathway (protein modification) in Poecilia latipinna.
